RNA processing > organelle machinery > pre-mRNA splicing > plastidial RNA splicing > splicing factor (OTP51)
Helianthus annuus, MapMan bin assignment (PLAZA 5.0)

Identifier: 16.11.4.1.4
Parent bin: RNA processing > organelle machinery > pre-mRNA splicing > plastidial RNA splicing

Genes assigned to this bin (1):
- HanXRQChr10g0303221
